Tetrahydrofolate biosynthesis in Colletotrichum fioriniae PJ7

Class: Cofactor biosynthesis. Proteins placed by automatic annotation (unreviewed entries).

Sub-pathway: 4-aminobenzoate from chorismate
Step 1 of 2: aminodeoxychorismate synthase (EC 2.6.1.85). Genes: CFIO01_02473 (A0A010RNI0)
  chorismate + L-glutamine = 4-amino-4-deoxychorismate + L-glutamate [RHEA:11672]

Sub-pathway: 7,8-dihydrofolate from 2-amino-4-hydroxy-6-hydroxymethyl-7,8-dihydropteridine diphosphate and 4-aminobenzoate
Step 1 of 2: dihydropteroate synthase (EC 2.5.1.15); 2-amino-4-hydroxy-6-hydroxymethyldihydropteridine diphosphokinase (EC 2.7.6.3); dihydroneopterin aldolase (EC 4.1.2.25). Genes: CFIO01_12648 (A0A010QBS7)
  (7,8-dihydropterin-6-yl)methyl diphosphate + 4-aminobenzoate = 7,8-dihydropteroate + diphosphate [RHEA:19949]
  6-hydroxymethyl-7,8-dihydropterin + ATP = (7,8-dihydropterin-6-yl)methyl diphosphate + AMP + H(+) [RHEA:11412]
  7,8-dihydroneopterin = 6-hydroxymethyl-7,8-dihydropterin + glycolaldehyde [RHEA:10540]

Not placed at a step:
Other members. Genes: CFIO01_08556 (A0A010RQV8)
